Organism: Rhizobacter terrae. Proteins placed by automatic annotation (unreviewed entries).

Member: 3-hydroxyisobutyrate dehydrogenase (EC 1.1.1.31). Genes: mmsB (DZC73_06760, A0A3N7HZZ2)
  3-hydroxy-2-methylpropanoate + NAD(+) = 2-methyl-3-oxopropanoate + NADH + H(+) [RHEA:17681]

Pathway: L-valine degradation (amino-acid degradation) in Rhizobacter terrae.
